Phosphatidylethanolamine biosynthesis in Paralcaligenes ureilyticus

Class: Phospholipid metabolism. Proteins placed by automatic annotation (unreviewed entries).

Sub-pathway: phosphatidylethanolamine from CDP-diacylglycerol
Step 2 of 2: phosphatidylserine decarboxylase (EC 4.1.1.65). Genes: psd (EDC26_11493, A0A4R3LT73)
  a 1,2-diacyl-sn-glycero-3-phospho-L-serine + H(+) = a 1,2-diacyl-sn-glycero-3-phosphoethanolamine + CO2 [RHEA:20828]
